# Biotin metabolism - Bartonella kosoy
KEGG pathway bky00780
Organism: Bartonella kosoy (Prokaryotes > Bacteria > Alphaproteobacteria > Bartonella)
The steps and any description are KEGG's general ones. This genome's genes are matched to them by orthology.
Class: Metabolism > Metabolism of cofactors and vitamins

Biotin (vitamin H or vitamin B7) is the essential cofactor of biotin-dependent carboxylases, such as pyruvate carboxylase and acetyl-CoA carboxylase. Mammals cannot synthesize biotin, while in bacteria, fungi, and plants it is synthesized from pimelate thioester through different pathways. In E. coli and many organisms, pimelate thioester is derived from malonyl-ACP. The pathway starts with the methylation to malonyl-ACP methyl ester, followed by the fatty acid chain elongation cycle to form pimeloyl-ACP methyl ester, which is then demethylated to form pimeloyl-ACP. Pimeloyl-ACP is converted to biotin through the final four steps in the biotin bicyclic ring assembly, which are conserved among biotin-producing organisms. In B. subtilis, biotin is derived from pimeloyl-ACP formed by oxidative cleavage of long-chain acyl-ACPs. Some bacteria synthesize biotin from pimeloyl-CoA derived from pimelate. Biotin is covalently attached to biotin-dependent carboxylase by biotin protein ligase, also known as holocarboxylase synthase in mammals, to form an active holocarboxylase. After degradation of the biotinylated carboxylase into biocytin, it is further degraded by biotinidase to release free biotin, which is recycled in holocarboxylase synthesis. Biotin is catabolized by beta-oxidation of the valeric acid side chain or oxidation of sulfur in the heterocyclic ring.

Pimeloyl-ACP biosynthesis, BioC-BioH pathway, malonyl-ACP => pimeloyl-ACP (module M00572, partly present):
1) Malonyl-[acyl-carrier protein] => Malonyl-[acp] methyl ester. Reaction R09543. No gene is listed for this step.
2) Malonyl-[acp] methyl ester => 3-Ketoglutaryl-[acp] methyl ester. Malonyl-[acp] methyl ester + Malonyl-[acyl-carrier protein] <=> 3-Ketoglutaryl-[acp] methyl ester + CO2 + Acyl-carrier protein (R10115, EC 2.3.1.179, 2.3.1.41). Catalysed by 3-oxoacyl-[acyl-carrier-protein] synthase I: fabB (D1093_01955); 3-oxoacyl-[acyl-carrier-protein] synthase II: fabF (D1093_05605), D1093_07100, D1093_07105.
3) 3-Ketoglutaryl-[acp] methyl ester => 3-Hydroxyglutaryl-[acp] methyl ester. 3-Ketoglutaryl-[acp] methyl ester + NADPH + H+ <=> 3-Hydroxyglutaryl-[acp] methyl ester + NADP+ (R10116, EC 1.1.1.100). Catalysed by 3-oxoacyl-[acyl-carrier protein] reductase: fabG (D1093_05595).
4) 3-Hydroxyglutaryl-[acp] methyl ester => Enoylglutaryl-[acp] methyl ester. 3-Hydroxyglutaryl-[acp] methyl ester <=> Enoylglutaryl-[acp] methyl ester + H2O (R10117, EC 4.2.1.59). Catalysed by 3-hydroxyacyl-[acyl-carrier-protein] dehydratase: fabZ (D1093_06075).
5) Enoylglutaryl-[acp] methyl ester => Glutaryl-[acp] methyl ester. Enoylglutaryl-[acp] methyl ester + NADPH + H+ <=> Glutaryl-[acp] methyl ester + NADP+ (R10118, EC 1.3.1.10). Catalysed by enoyl-[acyl-carrier protein] reductase I: fabI (D1093_01950), fabI (D1093_04840).
6) Glutaryl-[acp] methyl ester => 3-Ketopimeloyl-[acp] methyl ester. Glutaryl-[acp] methyl ester + Malonyl-[acyl-carrier protein] <=> 3-Ketopimeloyl-[acp] methyl ester + CO2 + Acyl-carrier protein (R10119, EC 2.3.1.179, 2.3.1.41). Catalysed by 3-oxoacyl-[acyl-carrier-protein] synthase I: fabB; 3-oxoacyl-[acyl-carrier-protein] synthase II: fabF, D1093_07100, D1093_07105.
7) 3-Ketopimeloyl-[acp] methyl ester => 3-Hydroxypimeloyl-[acp] methyl ester. 3-Ketopimeloyl-[acp] methyl ester + NADPH + H+ <=> 3-Hydroxypimeloyl-[acp] methyl ester + NADP+ (R10120, EC 1.1.1.100). Catalysed by 3-oxoacyl-[acyl-carrier protein] reductase: fabG.
8) 3-Hydroxypimeloyl-[acp] methyl ester => Enoylpimeloyl-[acp] methyl ester. 3-Hydroxypimeloyl-[acp] methyl ester <=> Enoylpimeloyl-[acp] methyl ester + H2O (R10121, EC 4.2.1.59). Catalysed by 3-hydroxyacyl-[acyl-carrier-protein] dehydratase: fabZ.
9) Enoylpimeloyl-[acp] methyl ester => Pimeloyl-[acyl-carrier protein] methyl ester. Enoylpimeloyl-[acp] methyl ester + NADPH + H+ <=> Pimeloyl-[acyl-carrier protein] methyl ester + NADP+ (R10122, EC 1.3.1.10). Catalysed by enoyl-[acyl-carrier protein] reductase I: fabI.
10) Pimeloyl-[acyl-carrier protein] methyl ester => Pimeloyl-[acyl-carrier protein]. Reaction R09725. No gene is listed for this step.

Further reactions:
Biotin => Biotinyl-5'-AMP. ATP + Biotin <=> Diphosphate + Biotinyl-5'-AMP (R01074, EC 6.3.4.15). Catalysed by BirA family transcriptional regulator, biotin operon repressor / biotin---[acetyl-CoA-carboxylase] ligase: D1093_06530.
Biotinyl-5'-AMP => Holo-[carboxylase]. Biotinyl-5'-AMP + Apo-[carboxylase] <=> AMP + Holo-[carboxylase] (R05145, EC 6.3.4.15). Catalysed by BirA family transcriptional regulator, biotin operon repressor / biotin---[acetyl-CoA-carboxylase] ligase: D1093_06530.
